# Alanine, aspartate and glutamate metabolism - Formosa sp. Hel1_33_131
KEGG pathway for00250
Organism: Formosa sp. Hel1_33_131 (Prokaryotes > Bacteria > Bacteroidota > Formosa)
The steps and any description are KEGG's general ones. This genome's genes are matched to them by orthology.
Class: Metabolism > Amino acid metabolism

## Reactions
  L-Glutamate <=> Ammonia + 2-Oxoglutarate. L-Glutamate + NADP+ + H2O <=> 2-Oxoglutarate + Ammonia + NADPH + H+ (R00248, EC 1.4.1.13, 1.4.1.4). Catalysed by glutamate dehydrogenase (NADP+): FORMB_11200; glutamate synthase (NADPH) large chain: FORMB_11910; glutamate synthase (NADPH) small chain: FORMB_11900.
  L-Glutamine + 2-Oxoglutarate => L-Glutamate. 2 L-Glutamate + NADP+ <=> L-Glutamine + 2-Oxoglutarate + NADPH + H+ (R00114, EC 1.4.1.13). Catalysed by glutamate synthase (NADPH) large chain: FORMB_11910; glutamate synthase (NADPH) small chain: FORMB_11900.
  L-Glutamate => L-Glutamine. ATP + L-Glutamate + Ammonia <=> ADP + Orthophosphate + L-Glutamine (R00253, EC 6.3.1.2). Catalysed by glutamine synthetase: FORMB_20660, FORMB_20670.
  L-Glutamine => Ammonia + L-Glutamate. L-Glutamine + H2O <=> L-Glutamate + Ammonia (R00256, EC 6.3.5.5). Catalysed by carbamoyl-phosphate synthase large subunit: FORMB_12940, FORMB_23900; carbamoyl-phosphate synthase small subunit: FORMB_06990.
  L-Glutamine => Carbamoyl phosphate. 2 ATP + L-Glutamine + HCO3- + H2O <=> 2 ADP + Orthophosphate + L-Glutamate + Carbamoyl phosphate (R00575, EC 6.3.5.5). Catalysed by carbamoyl-phosphate synthase large subunit: FORMB_12940, FORMB_23900; carbamoyl-phosphate synthase small subunit: FORMB_06990.
  L-Glutamine => D-Glucosamine 6-phosphate. L-Glutamine + D-Fructose 6-phosphate <=> L-Glutamate + D-Glucosamine 6-phosphate (R00768, EC 2.6.1.16). Catalysed by glutamine---fructose-6-phosphate transaminase (isomerizing): FORMB_13870.
  L-Glutamine => 5-Phosphoribosylamine. 5-Phosphoribosylamine + Diphosphate + L-Glutamate <=> L-Glutamine + 5-Phospho-alpha-D-ribose 1-diphosphate + H2O (R01072, EC 2.4.2.14). Catalysed by amidophosphoribosyltransferase: FORMB_11760.
  (S)-1-Pyrroline-5-carboxylate <=> L-Glutamate. (S)-1-Pyrroline-5-carboxylate + NAD+ + 2 H2O <=> L-Glutamate + NADH + H+ (R00707, EC 1.2.1.88). Catalysed by 1-pyrroline-5-carboxylate dehydrogenase: FORMB_06220.
  (S)-1-Pyrroline-5-carboxylate <=> L-Glutamate. (S)-1-Pyrroline-5-carboxylate + NADP+ + 2 H2O <=> L-Glutamate + NADPH + H+ (R00708, EC 1.2.1.88). Catalysed by 1-pyrroline-5-carboxylate dehydrogenase: FORMB_06220.
  Pyruvate => L-Alanine. L-Alanine + NAD+ + H2O <=> Pyruvate + Ammonia + NADH + H+ (R00396, EC 1.4.1.1). Catalysed by alanine dehydrogenase: FORMB_00330.
  L-Aspartate <=> Oxaloacetate. L-Aspartate + 2-Oxoglutarate <=> Oxaloacetate + L-Glutamate (R00355, EC 2.6.1.1). Catalysed by aspartate aminotransferase: FORMB_05760, FORMB_06280.
  L-Asparagine => L-Aspartate. L-Asparagine + H2O <=> L-Aspartate + Ammonia (R00485, EC 3.5.1.1). Catalysed by L-asparaginase: FORMB_15220.
  L-Aspartate => N6-(1,2-Dicarboxyethyl)-AMP. GTP + IMP + L-Aspartate <=> GDP + Orthophosphate + N6-(1,2-Dicarboxyethyl)-AMP (R01135, EC 6.3.4.4). Catalysed by adenylosuccinate synthase: FORMB_01860.
  N6-(1,2-Dicarboxyethyl)-AMP => Fumarate. N6-(1,2-Dicarboxyethyl)-AMP <=> Fumarate + AMP (R01083, EC 4.3.2.2). Catalysed by adenylosuccinate lyase: FORMB_24060.
  L-Aspartate => N-Carbamoyl-L-aspartate. Carbamoyl phosphate + L-Aspartate <=> Orthophosphate + N-Carbamoyl-L-aspartate (R01397, EC 2.1.3.2). Catalysed by aspartate carbamoyltransferase catalytic subunit: FORMB_00560.
  L-Aspartate => N-(L-Arginino)succinate. ATP + L-Citrulline + L-Aspartate <=> AMP + Diphosphate + N-(L-Arginino)succinate (R01954, EC 6.3.4.5). Catalysed by argininosuccinate synthase: FORMB_03410.
  N-(L-Arginino)succinate => Fumarate. N-(L-Arginino)succinate <=> Fumarate + L-Arginine (R01086, EC 4.3.2.1). Catalysed by argininosuccinate lyase: FORMB_03340.

## Other genes on the map
  FORMB_18310: asparagine synthetase
